Organism: Kluyvera genomosp. 2. Proteins placed by automatic annotation (unreviewed entries).

Sub-pathway: 3-deoxy-D-manno-octulosonate from D-ribulose 5-phosphate
Step 2 of 3: 3-deoxy-8-phosphooctulonate synthase (EC 2.5.1.55). Genes: kdsA (C8256_10955, A0A2T2Y240)
  D-arabinose 5-phosphate + phosphoenolpyruvate + H2O = 3-deoxy-alpha-D-manno-2-octulosonate-8-phosphate + phosphate [RHEA:14053]
Step 3 of 3: 3-deoxy-manno-octulosonate-8-phosphatase (EC 3.1.3.45). Genes: kdsC (C8256_12595, A0A2T2Y1U3)
  3-deoxy-alpha-D-manno-2-octulosonate-8-phosphate + H2O = 3-deoxy-alpha-D-manno-oct-2-ulosonate + phosphate [RHEA:11500]

Pathway: 3-deoxy-D-manno-octulosonate biosynthesis (carbohydrate biosynthesis) in Kluyvera genomosp. 2.
